Ether lipid metabolism in unclassified Parabacteroides (metagenomic species pangenome msp_0443)
Subsystem of Gut microbiome atlas model msp_0443, a genome-scale metabolic model of unclassified Parabacteroides (metagenomic species pangenome msp_0443). It holds 4 reactions.
The model file names no subsystems; reactions are grouped by the subsystem or pathway that their identifiers have in BiGG, VMH, KEGG or MetaCyc, so a group may be only a fragment of its pathway.

reaction | equation | compartment | EC | gene rule | PMID
rxn03077: 1-Alkyl-2-acetyl-sn-glycero-3-phosphocholine acetohydrolase | H2O + 2-Acetyl-1-alkyl-sn-glycero-3-phosphocholine -> Acetate + H+ + 1-Alkyl-sn-glycero-3-phosphocholine | cytosol | 3.1.1.47 | - | -
rxn06664: Acetyl-CoA:1-alkyl-sn-glycero-3-phosphate 2-O-acetyltransferase | Acyl-CoA + 1-Alkyl-sn-glycero-3-phosphate -> CoA + 2-Acyl-1-alkyl-sn-glycero-3-phosphate | cytosol | 2.3.1.51 | - | -
rxn07256: Plasmenylethanolamine 2-acylhydrolase | H2O + Plasmenylethanolamine -> Carboxylic acid + H+ + 1-Alkenylglycerophosphoethanolamine | cytosol | 3.1.1.4 | - | -
rxn07264: Plasmanylcholine 2-acylhydrolase | H2O + 1-Radyl-2-acyl-sn-glycero-3-phosphocholine -> Carboxylic acid + H+ + 1-Alkyl-sn-glycero-3-phosphocholine | cytosol | 3.1.1.4 | - | -